Organism: Ceratophyllum demersum
Source: MapMan bin assignment (PLAZA 5.0)

Genes assigned to this bin (2):
- CDE06G2306
- CDE04G1544

MapMan bin: Carbohydrate metabolism > oligosaccharide metabolism > raffinose synthase
Identifier: 3.4.2
Parent bin: Carbohydrate metabolism > oligosaccharide metabolism
